One subsystem of 131111.13 (emmamglass/Bacterial_Pathogens_GENRE_Database), a genome-scale metabolic model of Schaalia turicensis: 19 reactions and 18 genes.
The model file names no subsystems; reactions are grouped by the subsystem or pathway that their identifiers have in BiGG, VMH, KEGG or MetaCyc, so a group may be only a fragment of its pathway.
Gene identifiers with a prefix, such as avc:NCTC10951_00767, appear to be sequence matches in KEGG and can belong to other species.

1. ARGININE-DEIMINASE-RXN, EC 3.5.3.6
   L-Arginine + H2O -> Citrulline + NH3  (cytosol)
   Genes: avc:NCTC10951_00767

2. Ornithine Decarboxylase, EC 4.1.1.17
   Ornithine + H+ -> Putrescine + CO2  (cytosol)
   Genes: nsh:GXM_10276

3. Acetyl-Coa:Putrescine N-Acetyltransferase, EC 2.3.1.57
   Acetyl-CoA + Putrescine -> N-Acetylputrescine + CoA + H+  (cytosol)
   Genes: hdl:HALDL1_16270

4. L-Ornithine Ammonia-Lyase (Cyclizing; L-Proline-Forming), EC 4.3.1.12
   Ornithine -> L-Proline + NH3  (cytosol)
   Genes: car:cauri_1343

5. rxn05776, EC 3.4.11.5
   L-Proline -> H2O  (cytosol)
   Genes: rle:pRL100270

6. Proline Racemase, EC 5.1.1.4
   L-Proline -> D-Proline  (cytosol)
   Genes: hdi:HDIA_0807

7. 1-pyrroline-5-carboxylate reductase, EC 1.5.1.2
   NADP + L-Proline <-> 1-Pyrroline-5-carboxylate + NADPH + 2 H+  (cytosol)
   Genes: soo:FBF35_03950 or aka:TKWG_11425

8. 1-pyrroline-5-carboxylate reductase, EC 1.5.1.2
   NAD + L-Proline <-> NADH + 2 H+ + 1-Pyrroline-5-carboxylate  (cytosol)
   Genes: soo:FBF35_03950 or aka:TKWG_11425

9. L-proline:(acceptor) oxidoreductase, EC 1.5.99.8
   L-Proline + A <-> 1-Pyrroline-5-carboxylate + AH2  (cytosol)
   Genes: air:NCTC12972_00300

10. Carbamoyl-phosphate:L-ornithine carbamoyltransferase, EC 2.1.3.3
   Ornithine + Carbamoylphosphate -> Phosphate + H+ + Citrulline  (cytosol)
   Genes: acto:C3V41_07180

11. 4-Guanidinobutanamide amidohydrolase, EC 3.5.1.4
   4-Guanidinobutanamide + H2O -> 4-Guanidinobutanoate + NH3  (cytosol)
   Genes: vei:Veis_0353 or lagg:B0E33_10030

12. HPROa, EC 1.5.1.2
   trans-4-Hydroxy-L-proline + NAD <-> 3-Hydroxy-L-1-pyrroline-5-carboxylate + NADH + 2 H+  (cytosol)
   Genes: soo:FBF35_03950 or aka:TKWG_11425

13. L-hydroxyproline dehydrogenase (NADP), EC 1.5.1.2
   NADP + trans-4-Hydroxy-L-proline <-> NADPH + 2 H+ + 3-Hydroxy-L-1-pyrroline-5-carboxylate  (cytosol)
   Genes: soo:FBF35_03950 or aka:TKWG_11425

14. L-erythro-4-Hydroxyglutamate:NAD+ oxidoreductase, EC 1.5.1.12, 1.5.99.8
   4-Hydroxy-L-glutamate + NADH + 2 H+ <-> L-4-Hydroxyglutamatesemialdehyde + H2O + NAD  (cytosol)
   Genes: air:NCTC12972_00300

15. L-erythro-4-Hydroxyglutamate:2-oxoglutarate aminotransferase, EC 2.6.1.1, 2.6.1.23
   2-Oxoglutarate + (2S,4R)-2-amino-4-hydroxypentanedioate <-> (2R)-2-hydroxy-4-oxopentanedioate + L-Glutamate  (cytosol)
   Genes: soo:FBF35_02155

16. Amino-Acid N-Acetyltransferase, EC 2.3.1.1
   Acetyl-CoA + L-Glutamate -> N-Acetyl-L-glutamate + CoA + H+  (cytosol)
   Genes: sgr:SGR_2391 or blin:BLSMQ_1669 or sro:Sros_7086

17. L-Glutamate 5-semialdehyde:NAD+ oxidoreductase, EC 1.2.1.88, 1.5.1.12
   H2O + NAD + L-Glutamate5-semialdehyde <-> NADH + L-Glutamate + 2 H+  (cytosol)
   Genes: air:NCTC12972_00300

18. ATP-L-glutamate 5-phosphotransferase, EC 2.7.2.11
   ATP + L-Glutamate <-> ADP + L-Glutamyl 5-phosphate  (cytosol)
   Genes: soo:FBF35_06320

19. Glutamate-5-Semialdehyde Dehydrogenase, Glyoxysome, EC 1.2.1.41
   L-Glutamyl 5-phosphate + NADPH + H+ -> L-Glutamate5-semialdehyde + NADP + Phosphate  (cytosol)
   Genes: soo:FBF35_06315

Genes: avc:NCTC10951_00767, nsh:GXM_10276, car:cauri_1343, sgr:SGR_2391, blin:BLSMQ_1669, sro:Sros_7086, rle:pRL100270, acto:C3V41_07180, hdi:HDIA_0807, soo:FBF35_06315, vei:Veis_0353, lagg:B0E33_10030, soo:FBF35_03950, aka:TKWG_11425, air:NCTC12972_00300, soo:FBF35_02155, hdl:HALDL1_16270, soo:FBF35_06320

Subsystem: Arginine and proline metabolism